Pathway: Porphyrin metabolism - Aurantimicrobium minutum
KEGG pathway amin00860
Organism: Aurantimicrobium minutum (Prokaryotes > Bacteria > Actinomycetota > Aurantimicrobium)
Genes are placed on KEGG's reference pathway by orthology. The organism may not use every step.
Only part of this genome's gene assignments is listed here.
Class: Metabolism > Metabolism of cofactors and vitamins

[Heme biosynthesis, plants and bacteria, glutamate => heme (module M00121, partly present)]
1) L-Glutamate => L-Glutamyl-tRNA(Glu). tRNA(Glu) + L-Glutamate + ATP <=> L-Glutamyl-tRNA(Glu) + Diphosphate + AMP (R05578, EC 6.1.1.17). Catalysed by glutamyl-tRNA synthetase: AUMI_13090.
2) L-Glutamyl-tRNA(Glu) => (S)-4-Amino-5-oxopentanoate. L-Glutamyl-tRNA(Glu) + NADPH + H+ <=> (S)-4-Amino-5-oxopentanoate + tRNA(Glu) + NADP+ (R04109, EC 1.2.1.70). Catalysed by glutamyl-tRNA reductase: AUMI_112780.
3) (S)-4-Amino-5-oxopentanoate => 5-Aminolevulinate. 5-Aminolevulinate <=> (S)-4-Amino-5-oxopentanoate (R02272, EC 5.4.3.8). Catalysed by glutamate-1-semialdehyde 2,1-aminomutase: AUMI_112820, AUMI_115320.
4) 5-Aminolevulinate => Porphobilinogen. 2 5-Aminolevulinate <=> Porphobilinogen + 2 H2O (R00036, EC 4.2.1.24). Catalysed by porphobilinogen synthase: AUMI_112810.
5) Porphobilinogen => Hydroxymethylbilane. 4 Porphobilinogen + H2O <=> Hydroxymethylbilane + 4 Ammonia (R00084, EC 2.5.1.61). Catalysed by hydroxymethylbilane synthase: AUMI_112790.
6) Hydroxymethylbilane => Uroporphyrinogen III. Hydroxymethylbilane <=> Uroporphyrinogen III + H2O (R03165, EC 4.2.1.75). Catalysed by uroporphyrinogen-III synthase: AUMI_112800, AUMI_113430.
7) Uroporphyrinogen III => Coproporphyrinogen III. Uroporphyrinogen III <=> Coproporphyrinogen III + 4 CO2 (R03197, EC 4.1.1.37). Catalysed by uroporphyrinogen decarboxylase: AUMI_112770.
8) Coproporphyrinogen III => Protoporphyrinogen IX. Reaction R03220 or R06895.
9) Protoporphyrinogen IX => Protoporphyrin. Protoporphyrinogen IX + 3 Oxygen <=> Protoporphyrin + 3 Hydrogen peroxide (R03222, EC 1.3.3.4). Catalysed by protoporphyrinogen/coproporphyrinogen III oxidase: AUMI_112760.
10) Protoporphyrin => Heme. Protoporphyrin + Fe2+ <=> Heme + 2 H+ (R00310, EC 4.98.1.1). Catalysed by protoporphyrin/coproporphyrin ferrochelatase: AUMI_112740.

[Heme biosynthesis, bacteria, glutamyl-tRNA => coproporphyrin III => heme (module M00926, partly present)]
1) L-Glutamyl-tRNA(Glu) => (S)-4-Amino-5-oxopentanoate. Reaction R04109 (AUMI_112780), as in step 2 of module M00121.
2) (S)-4-Amino-5-oxopentanoate => 5-Aminolevulinate. Reaction R02272 (AUMI_112820, AUMI_115320), as in step 3 of module M00121.
3) 5-Aminolevulinate => Porphobilinogen. Reaction R00036 (AUMI_112810), as in step 4 of module M00121.
4) Porphobilinogen => Hydroxymethylbilane. Reaction R00084 (AUMI_112790), as in step 5 of module M00121.
5) Hydroxymethylbilane => Uroporphyrinogen III. Reaction R03165 (AUMI_112800, AUMI_113430), as in step 6 of module M00121.
6) Uroporphyrinogen III => Coproporphyrinogen III. Reaction R03197 (AUMI_112770), as in step 7 of module M00121.
7) Coproporphyrinogen III => Coproporphyrin III. Coproporphyrinogen III + 3 Oxygen <=> Coproporphyrin III + 3 Hydrogen peroxide (R04178, EC 1.3.3.15). Catalysed by protoporphyrinogen/coproporphyrinogen III oxidase: AUMI_112760.
8) Coproporphyrin III => Fe-coproporphyrin III. Fe-coproporphyrin III + 2 H+ <=> Coproporphyrin III + Fe2+ (R11329, EC 4.99.1.9). Catalysed by protoporphyrin/coproporphyrin ferrochelatase: AUMI_112740.
9) Fe-coproporphyrin III => Heme. Reaction R11522.

[Further reactions]
- Uroporphyrinogen I => Coproporphyrinogen I. Uroporphyrinogen I <=> Coproporphyrinogen I + 4 CO2 (R04972, EC 4.1.1.37). Catalysed by uroporphyrinogen decarboxylase: AUMI_112770.
- Heme => Heme O. Heme + H2O + trans,trans-Farnesyl diphosphate <=> Heme O + Diphosphate (R07411, EC 2.5.1.141). Catalysed by heme o synthase: AUMI_14170.
- Heme O => Heme A. Heme O + H2O + 2 Acceptor <=> Heme A + 2 Reduced acceptor (R07412, EC 1.17.99.9). Catalysed by heme a synthase: AUMI_14180.
